Pathway: Pantothenate and CoA biosynthesis - Kitasatospora sp. MMS16-BH015
KEGG pathway kit00770
Organism: Kitasatospora sp. MMS16-BH015 (Prokaryotes > Bacteria > Actinomycetota > Kitasatospora)
Projected from a reference pathway through KEGG orthologs, so not all of it need apply to this organism.
Only part of this genome's gene assignments is listed here.
Class: Metabolism > Metabolism of cofactors and vitamins

Pantothenate biosynthesis, valine/L-aspartate => pantothenate (module M00119, complete in this genome)
Step 1: L-Valine <=> 3-Methyl-2-oxobutanoic acid. L-Valine + 2-Oxoglutarate <=> 3-Methyl-2-oxobutanoic acid + L-Glutamate (R01214, EC 2.6.1.42). Catalysed by branched-chain amino acid aminotransferase: CFP65_1096, CFP65_1608, CFP65_5094.
Step 2: 3-Methyl-2-oxobutanoic acid => 2-Dehydropantoate. 5,10-Methylenetetrahydrofolate + 3-Methyl-2-oxobutanoic acid + H2O <=> Tetrahydrofolate + 2-Dehydropantoate (R01226, EC 2.1.2.11). Catalysed by 3-methyl-2-oxobutanoate hydroxymethyltransferase: CFP65_2068.
Step 3: 2-Dehydropantoate <=> (R)-Pantoate. (R)-Pantoate + NADP+ <=> 2-Dehydropantoate + NADPH + H+ (R02472, EC 1.1.1.169). Catalysed by 2-dehydropantoate 2-reductase: CFP65_1152, CFP65_3244, CFP65_5451, CFP65_5919.
Step 4: New starting compound: L-Aspartate => beta-Alanine. L-Aspartate <=> beta-Alanine + CO2 (R00489, EC 4.1.1.11). Catalysed by aspartate 1-decarboxylase: CFP65_3189.
Step 5: (R)-Pantoate + beta-Alanine => Pantothenate. ATP + (R)-Pantoate + beta-Alanine <=> AMP + Diphosphate + Pantothenate (R02473, EC 6.3.2.1). Catalysed by pantoate--beta-alanine ligase: CFP65_3188.

Coenzyme A biosynthesis, pantothenate => CoA (module M00120, complete in this genome)
Step 1: Pantothenate => D-4'-Phosphopantothenate. ATP + Pantothenate <=> ADP + D-4'-Phosphopantothenate (R03018, EC 2.7.1.33). Catalysed by type I pantothenate kinase: CFP65_2924; type III pantothenate kinase: CFP65_3192.
Step 2: D-4'-Phosphopantothenate => (R)-4'-Phosphopantothenoyl-L-cysteine. CTP + D-4'-Phosphopantothenate + L-Cysteine <=> CMP + Diphosphate + (R)-4'-Phosphopantothenoyl-L-cysteine (R04231, EC 6.3.2.5). Catalysed by phosphopantothenoylcysteine decarboxylase / phosphopantothenate---cysteine ligase: CFP65_1010.
Step 3: (R)-4'-Phosphopantothenoyl-L-cysteine => Pantetheine 4'-phosphate. (R)-4'-Phosphopantothenoyl-L-cysteine <=> Pantetheine 4'-phosphate + CO2 (R03269, EC 4.1.1.36). Catalysed by phosphopantothenoylcysteine decarboxylase / phosphopantothenate---cysteine ligase: CFP65_1010.
Step 4: Pantetheine 4'-phosphate <=> Dephospho-CoA. ATP + Pantetheine 4'-phosphate <=> Diphosphate + Dephospho-CoA (R03035, EC 2.7.7.3). Catalysed by pantetheine-phosphate adenylyltransferase: CFP65_5129.
Step 5: Dephospho-CoA => CoA. ATP + Dephospho-CoA <=> ADP + CoA (R00130, EC 2.7.1.24). Catalysed by dephospho-CoA kinase: CFP65_1707.

Further reactions
3-Aminopropanal => beta-Alanine. 3-Aminopropanal + NAD+ + H2O <=> beta-Alanine + NADH + H+ (R00904, EC 1.2.1.3). Catalysed by aldehyde dehydrogenase (NAD+): CFP65_1749, CFP65_2126, CFP65_2804, CFP65_7432.
CoA + Apo-[acyl-carrier protein] => Acyl-carrier protein + Adenosine 3',5'-bisphosphate. CoA + Apo-[acyl-carrier protein] <=> Adenosine 3',5'-bisphosphate + Acyl-carrier protein (R01625, EC 2.7.8.7). Catalysed by holo-[acyl-carrier protein] synthase: CFP65_2921, CFP65_6016.
Pyruvate => (S)-2-Acetolactate. (S)-2-Acetolactate + CO2 <=> 2 Pyruvate (R00226, EC 2.2.1.6). Catalysed by acetolactate synthase I/II/III large subunit: CFP65_0282, CFP65_5081; acetolactate synthase I/III small subunit: CFP65_5082.
(S)-2-Acetolactate => (R)-2,3-Dihydroxy-3-methylbutanoate. (R)-2,3-Dihydroxy-3-methylbutanoate + NADP+ <=> (S)-2-Acetolactate + NADPH + H+ (R04439, EC 1.1.1.86). Catalysed by ketol-acid reductoisomerase: CFP65_5083.
(R)-2,3-Dihydroxy-3-methylbutanoate => 3-Methyl-2-oxobutanoic acid. (R)-2,3-Dihydroxy-3-methylbutanoate <=> 3-Methyl-2-oxobutanoic acid + H2O (R04441, EC 4.2.1.9). Catalysed by dihydroxy-acid dehydratase: CFP65_3166.
5,6-Dihydrouracil => 3-Ureidopropionate. 5,6-Dihydrouracil + H2O <=> 3-Ureidopropionate (R02269, EC 3.5.2.2). Catalysed by dihydropyrimidinase: CFP65_0320.
3-Ureidopropionate => beta-Alanine. 3-Ureidopropionate + H2O <=> beta-Alanine + CO2 + Ammonia (R00905, EC 3.5.1.6). Catalysed by beta-ureidopropionase: CFP65_0321; beta-ureidopropionase / N-carbamoyl-L-amino-acid hydrolase: CFP65_2768.
Pantetheine => Pantetheine 4'-phosphate. ATP + Pantetheine <=> ADP + Pantetheine 4'-phosphate (R02971, EC 2.7.1.33). Catalysed by type I pantothenate kinase: CFP65_2924; type III pantothenate kinase: CFP65_3192.
N-((R)-Pantothenoyl)-L-cysteine => (R)-4'-Phosphopantothenoyl-L-cysteine. ATP + N-((R)-Pantothenoyl)-L-cysteine <=> ADP + (R)-4'-Phosphopantothenoyl-L-cysteine (R04391, EC 2.7.1.33). Catalysed by type I pantothenate kinase: CFP65_2924; type III pantothenate kinase: CFP65_3192.

Modules complete in this genome
Valine/isoleucine biosynthesis, pyruvate => valine / 2-oxobutanoate => isoleucine (M00019)
Pantothenate biosynthesis, valine/L-aspartate => pantothenate (M00119)
Coenzyme A biosynthesis, pantothenate => CoA (M00120)
